# Hematopoietic cell lineage - Sciurus carolinensis (gray squirrel)
KEGG pathway ncar04640
Organism: Sciurus carolinensis (gray squirrel) (Eukaryotes > Animals > Mammals > Rodents)
Derived from the reference map by orthology, which does not show that the pathway is active here.
Class: Organismal Systems > Immune system

Blood-cell development progresses from a hematopoietic stem cell (HSC), which can undergo either self-renewal or differentiation into a multilineage committed progenitor cell: a common lymphoid progenitor (CLP) or a common myeloid progenitor (CMP). A CLP gives rise to the lymphoid lineage of white blood cells or leukocytes-the natural killer (NK) cells and the T and B lymphocytes. A CMP gives rise to the myeloid lineage, which comprises the rest of the leukocytes, the erythrocytes (red blood cells), and the megakaryocytes that produce platelets important in blood clotting. Cells undergoing these differentiation process express a stage- and lineage-specific set of surface markers. Therefore cellular stages are identified by the specific expression patterns of these genes.

Genes:
* 124958812: T-cell surface glycoprotein CD3 gamma chain [K06452]
* 124958813: T-cell surface glycoprotein CD3 delta chain [K06450]
* Cd5 (124958871): T-cell surface glycoprotein CD5 [K06455]
* 124959811: T-cell surface glycoprotein CD3 epsilon chain [K06451]
* Cd44 (124960186): CD44 antigen-like isoform X1 [K06256]
* Ms4a1 (124960204): B-lymphocyte antigen CD20 [K06466]
* Cd59 (124960775): CD59 glycoprotein-like [K04008]
* Cd55 (124961615): complement decay-accelerating factor-like isoform X1 [K04006]
* 124961794: complement receptor type 2 [K04012]
* 124961795: complement receptor type 1-like isoform X1 [K04011]
* Il2ra (124961927): interleukin-2 receptor subunit alpha-like isoform X1 [K05068]
* Cd34 (124962317): CD34 antigen [K06474]
* Il1r1 (124962993): interleukin-1 receptor type 1-like isoform X1 [K04386]
* Il1r2 (124963189): interleukin-1 receptor type 2-like isoform X1 [K04387]
* Cd8a (124963241): T-cell surface glycoprotein CD8 alpha chain [K06458]
* Cd8b (124963301): T-cell surface glycoprotein CD8 beta chain [K06459]
* Il1a (124963656): interleukin 1 alpha [K04383]
* Il11ra (124964012): interleukin-11 receptor subunit alpha-like isoform X1 [K05056]
* Cd22 (124966074): CD22 antigen [K06467]
* 124966176: CD33 antigen [K06473]
* Flt3lg (124966775): fms-related tyrosine kinase 3 ligand [K05454]
* Il11 (124966933): interleukin 11 [K05417]
* Cd37 (124967077): leukocyte antigen CD37 isoform X1 [K06475]
* Epor (124968736): erythropoietin receptor-like [K05079]
* Fcer2 (124968793): low affinity immunoglobulin epsilon Fc receptor [K06468]
* Csf1 (124969224): macrophage colony-stimulating factor 1 [K05453]
* Cd19 (124969908): B-lymphocyte antigen CD19 [K06465]
* 124969977: interleukin-9 receptor-like [K05073]
* Itgam (124970041): integrin alpha-M-like isoform X1 [K06461]
* Il4r (124970111): interleukin-4 receptor subunit alpha-like [K05071]
* Epo (124970651): erythropoietin [K05437]
* Gp9 (124970924): platelet glycoprotein IX [K06263]
* Il5ra (124971071): interleukin-5 receptor subunit alpha-like isoform X1 [K05067]
* Il3ra (124972169): interleukin-3 receptor subunit alpha-like isoform X1 [K04737]
* 124972637: granulocyte-macrophage colony-stimulating factor receptor subunit alpha-like isoform X1 [K05066]
* 124974743: uncharacterized protein LOC124974743 [K06856]
* Anpep (124976329): LOW QUALITY PROTEIN: aminopeptidase N-like [K11140; EC 3.4.11.2]
* Fcgr1a (124979108): high affinity immunoglobulin gamma Fc receptor I-like [K06498]
* Gp1ba (124979137): platelet glycoprotein Ib alpha chain [K06261]
* Itga6 (124979839): integrin alpha-6 isoform X1 [K06485]
* Itga4 (124979906): LOW QUALITY PROTEIN: integrin alpha-4-like [K06483]
* Itga3 (124979920): integrin alpha-3 isoform X1 [K06482]
* Itga2b (124980115): integrin alpha-IIb-like [K06476]
* Csf3 (124980690): granulocyte colony-stimulating factor [K05423]
* Itgb3 (124981113): integrin beta-3-like [K06493]
* Cd7 (124981399): T-cell surface glycoprotein CD7 [K06457]
* Cd9 (124982366): CD9 antigen [K06460]
* Cd4 (124983047): T-cell surface glycoprotein CD4 [K06454]
* Il7 (124983142): interleukin 7 [K05431]
* Itga5 (124983277): LOW QUALITY PROTEIN: integrin alpha-5-like [K06484]
* Kitlg (124983679): KIT ligand [K05461]
* 124984683: T-cell surface glycoprotein CD1 [K06448]
* Flt3 (124984996): receptor-type tyrosine-protein kinase FLT3 isoform X1 [K05092; EC 2.7.10.1]
* Dntt (124985352): DNA nucleotidylexotransferase isoform X1 [K00977; EC 2.7.7.31]
* Il4 (124986432): interleukin 4 [K05430]
* Il3 (124986433): interleukin 3 [K04736]
* Itga1 (124986496): integrin alpha-1 [K06480]
* Itga2 (124986592): integrin alpha-2 isoform X1 [K06481]
* Csf1r (124986612): macrophage colony-stimulating factor 1 receptor-like isoform X1 [K05090; EC 2.7.10.1]
* Il6r (124986916): interleukin-6 receptor subunit alpha-like isoform X1 [K05055]
* Cd14 (124986944): monocyte differentiation antigen CD14-like [K04391]
* 124987260: T-cell surface glycoprotein CD1 [K06448]
* Il5 (124987357): interleukin 5 [K05428]
* Il7r (124987542): interleukin-7 receptor subunit alpha-like [K05072]
* Csf2 (124987664): granulocyte-macrophage colony-stimulating factor [K05427]
* Cd2 (124988399): T-cell surface antigen CD2-like isoform X1 [K06449]
* 124988566: T-cell surface glycoprotein CD1 [K06448]
* 124988626: HLA class II histocompatibility antigen, DRB1 beta chain-like [K06752]
* 124988659: mamu class II histocompatibility antigen, DR alpha chain-like [K06752]
* 124988700: HLA class II histocompatibility antigen, DO alpha chain-like [K06752]
* 124988738: HLA class II histocompatibility antigen, DP alpha 1 chain-like [K06752]
* 124988813: HLA class II histocompatibility antigen, DQ beta 1 chain-like [K06752]
* 124988856: HLA class II histocompatibility antigen, DM beta chain-like [K06752]
* Tnf (124988890): tumor necrosis factor superfamily, member 2 [K03156]
* 124988891: HLA class II histocompatibility antigen, DM alpha chain [K06752]
* 124988896: HLA class II histocompatibility antigen, DO beta chain-like [K06752]
* 124988919: HLA class II histocompatibility antigen, DQ alpha 2 chain-like [K06752]
* 124988998: HLA class II histocompatibility antigen, DQ alpha 1 chain-like [K06752]
* 124989021: T-cell surface glycoprotein CD1 [K06448]
* 124989317: HLA class II histocompatibility antigen, DP beta 1 chain-like [K06752]
* 124989318: HLA class II histocompatibility antigen, DQ beta 1 chain-like [K06752]
* 124989319: HLA class II histocompatibility antigen, DRB1 beta chain-like [K06752]
* Il6 (124990183): interleukin 6 [K05405]
* 124990584: T-cell surface glycoprotein CD1 [K06448]
* Csf3r (124990733): granulocyte colony-stimulating factor receptor-like isoform X1 [K05061]
* Cd36 (124990830): platelet glycoprotein 4 [K06259]
* Gp1bb (124990883): platelet glycoprotein Ib beta chain [K06262]
* 124991243: T-cell surface glycoprotein CD1 [K06448]
* 124991926: T-cell surface glycoprotein CD1 [K06448]
* 124992612: T-cell surface glycoprotein CD1 [K06448]
* Tfrc (124992828): transferrin receptor protein 1-like [K06503]
* Thpo (124993061): thrombopoietin [K06854]
* Mme (124993153): neprilysin [K01389; EC 3.4.24.11]
* Gp5 (124993249): platelet glycoprotein V [K06260]
* Gypa (124994044): glycophorin A [K06575]
* 124994143: T-cell surface glycoprotein CD1 [K06448]
* Cd38 (124994506): ADP-ribosyl cyclase/cyclic ADP-ribose hydrolase 1-like [K01242; EC 3.2.2.6, 2.4.99.20]
* Kit (124994841): mast/stem cell growth factor receptor Kit isoform X1 [K05091; EC 2.7.10.1]
